Organism: Cyanidioschyzon merolae
Source: MapMan bin assignment (Mercator4 X4, Ensembl Plants 39)

Phosphoribohydrolase (2):
- CYME_CMQ414C (hypothetical protein, conserved)
- CYME_CMH205C (hypothetical protein)

MapMan bin: Phytohormones > cytokinin > synthesis
Identifier: 11.4.1
Parent bin: Phytohormones > cytokinin
Child terms with annotated genes: Phytohormones > cytokinin > synthesis > cytokinin phosphoribohydrolase (2)
